# Cell wall organisation > cellulose > cellulose synthase complex (CSC) > CSC components > class-A endo-1,4-beta-glucanase (KOR)

Organism: Gossypium hirsutum
Source: MapMan bin assignment (PLAZA 5.0)

Genes assigned to this bin (6):
- Gohir.A06G116500
- Gohir.A10G068600
- Gohir.A12G127150
- Gohir.D06G123200
- Gohir.D10G082600
- Gohir.D12G130600

Identifier: 21.1.1.1.2
Parent bin: Cell wall organisation > cellulose > cellulose synthase complex (CSC) > CSC components
